MapMan bin: Protein degradation > peptide tagging > Small-Ubiquitin-like-Modifier (SUMO)-anchor modification (sumoylation) > SUMO maturation > ULP1/ESD4 protease
Species: Chondrus crispus
Database: MapMan bin assignment (Mercator4 X4, Ensembl Plants 39)
Identifier: 19.4.2.2.1
Parent bin: Protein degradation > peptide tagging > Small-Ubiquitin-like-Modifier (SUMO)-anchor modification (sumoylation) > SUMO maturation

Genes assigned to this bin (2):
- CHC_T00000003001 (hypothetical protein)
- CHC_T00005461001 (hypothetical protein)
